# Methylococcus capsulatus BH

Carbohydrate-active enzymes of this genome, by CAZy family (locus or protein name [GenBank protein]).
Taxonomy ID: 414
Lineage: cellular organisms; Bacteria; Pseudomonadati; Pseudomonadota; Gammaproteobacteria; Methylococcales; Methylococcaceae; Methylococcus
Glycoside Hydrolases (GH) in 25 proteins; GlycosylTransferases (GT) in 60 proteins; Carbohydrate Esterases (CE) in 3 proteins; Carbohydrate-Binding Modules (CBM) in 8 proteins

GH1 (1): KW112_00870 [QXP87743.1]
GH3 (1): KW112_13660 (NagZ) [QXP89071.1]
GH13 (2): KW112_04005 [QXP88308.1]; KW112_10660 [QXP86843.1]
GH23 (5): KW112_11610 [QXP87019.1]; KW112_07250 [QXP88876.1]; KW112_13545 [QXP87369.1]; KW112_01710 [QXP87894.1]; KW112_14415 [QXP87526.1]
GH23+CBM50 (1): KW112_13445 [QXP87349.1]
GH35 (1): KW112_04010 [QXP88309.1]
GH57 (1): KW112_13020 [QXP87274.1]
GH77 (1): KW112_01355 (MalQ) [QXP87829.1]
GH94 (1): KW112_00840 [QXP87737.1]
GH103 (1): KW112_13040 (MltB) [QXP87278.1]
GH171 (1): KW112_09600 [QXP86654.1]
GH186 (3): KW112_08725 [QXP89001.1]; KW112_07955 [QXP86364.1]; KW112_03175 [QXP88159.1]
GHnc (3): KW112_13035 [QXP87277.1]; KW112_05060 [QXP88492.1]; KW112_13600 (MltG) [QXP87380.1]
GT1 (3): KW112_09375 [QXP86613.1]; KW112_07890 (fragment) [QXP86352.1]; KW112_07885 (fragment) [QXP86351.1]
GT2 (17): KW112_12660 [QXP87212.1]; KW112_08735 (MdoH) [QXP86509.1]; KW112_05480 [QXP88567.1]; KW112_06795 [QXP88795.1]; KW112_07970 [QXP86366.1]; KW112_05485 [QXP88568.1]; KW112_05070 [QXP88494.1]; KW112_01555 [QXP87867.1]; KW112_05490 [QXP88569.1]; KW112_01180 [QXP87800.1]; KW112_08075 [QXP86384.1]; KW112_01240 [QXP87809.1]; KW112_02920 [QXP88112.1]; KW112_01560 [QXP87868.1]; KW112_02875 [QXP88103.1]; KW112_01595 [QXP87875.1]; KW112_05495 [QXP88570.1]
GT2+GT2+GT4 (1): KW112_10865 [QXP86880.1]
GT4 (18): KW112_02925 [QXP88113.1]; KW112_02905 [QXP88109.1]; KW112_05890 [QXP88644.1]; KW112_02930 [QXP88114.1]; KW112_10910 [QXP86886.1]; KW112_07910 [QXP86356.1]; KW112_11560 [QXP87011.1]; KW112_02910 [QXP88110.1]; KW112_12990 [QXP87268.1]; KW112_12430 [QXP87170.1]; KW112_11555 [QXP87010.1]; KW112_05515 [QXP88573.1]; KW112_07900 [QXP86354.1]; KW112_01565 [QXP87869.1]; KW112_01590 [QXP87874.1]; KW112_01570 [QXP87870.1]; KW112_12980 [QXP87266.1]; KW112_02850 [QXP88098.1]
GT5 (2): KW112_10655 (GlgA) [QXP86842.1]; KW112_01340 (GlgA) [QXP87826.1]
GT9 (1): KW112_10415 [QXP86800.1]
GT19 (1): KW112_06665 (LpxB) [QXP88771.1]
GT25 (1): KW112_01615 [QXP88898.1]
GT26 (1): KW112_01545 [QXP87865.1]
GT28 (1): KW112_11485 (MurG) [QXP86996.1]
GT30 (1): KW112_13420 (WaaA) [QXP87344.1]
GT35 (2): KW112_08325 [QXP86431.1]; KW112_10945 [QXP86893.1]
GT39 (1): KW112_12665 [QXP87213.1]
GT41 (1): KW112_01175 [QXP87799.1]
GT51 (3): KW112_00460 (MrcB) [QXP87667.1]; KW112_00880 (PbpC) [QXP87745.1]; KW112_07075 [QXP88978.1]
GT83 (1): KW112_06310 [QXP88713.1]
GT119 (2): KW112_11480 (FtsW) [QXP86995.1]; KW112_08145 (RodA) [QXP86397.1]
GTnc (1): KW112_05500 [QXP88571.1]
CE4 (1): KW112_04110 [QXP88327.1]
CE11 (1): KW112_11520 (LpxC) [QXP87003.1]
CEnc+GT2 (1): KW112_10870 [QXP89034.1]
CBM2 (1): KW112_08410 [QXP86448.1]
CBM2+CBM2+CBM2+CBM2 (1): KW112_01260 [QXP87812.1]
CBM2+GH18 (1): KW112_10235 [QXP86770.1]
CBM32 (1): KW112_05820 [QXP88630.1]
CBM48+GH13 (1): KW112_07210 (GlgX) [QXP88869.1]
CBM50 (1): KW112_09765 [QXP86686.1]
CBMnc+GH13 (1): KW112_01345 (GlgB) [QXP87827.1]